coenzyme A biosynthesis I (prokaryotic)

Organism: Ruegeria pomeroyi DSS-3
Source: RPOM246200Cyc 24.0 (computationally predicted pathway/genome database)

Reactions in order:
1. (R)-4'-phosphopantothenate + L-cysteine + CTP => H+ + (R)-4'-phosphopantothenoyl-L-cysteine + diphosphate + CMP (EC 6.3.2.5; P-PANTOCYSLIG-RXN)
   enzyme: phosphopantothenate synthase, encoded by SPO_RS02065
2. H+ + (R)-4'-phosphopantothenoyl-L-cysteine => 4'-phosphopantetheine + CO2 (EC 4.1.1.36; P-PANTOCYSDECARB-RXN)
   enzyme: phosphopantothenate synthase, encoded by SPO_RS02065
3. H+ + 4'-phosphopantetheine + ATP => 3'-dephospho-CoA + diphosphate (EC 2.7.7.3; PANTEPADENYLYLTRAN-RXN)
   enzyme: phosphopantetheine adenylyltransferase, encoded by SPO_RS11155
4. 3'-dephospho-CoA + ATP => H+ + coenzyme A + ADP (EC 2.7.1.24; DEPHOSPHOCOAKIN-RXN)
   enzyme: dephospho-CoA kinase, encoded by SPO_RS19745

Genes (3): SPO_RS02065, SPO_RS11155, SPO_RS19745

Identifier: COA-PWY
Synonyms: CoA biosynthesis
Pathway class: Coenzyme A Biosynthesis
Evidence: computational
